Pyridoxal 5'-phosphate biosynthesis in Actinomadura madurae

Class: Cofactor biosynthesis. Proteins placed by automatic annotation (unreviewed entries).

Member: pyridoxal 5'-phosphate synthase (glutamine hydrolyzing) (EC 4.3.3.6). Genes: pdxS (SAMN04489713_12359, A0A1I5WA87)
  aldehydo-D-ribose 5-phosphate + D-glyceraldehyde 3-phosphate + L-glutamine = pyridoxal 5'-phosphate + L-glutamate + phosphate + 3 H2O + H(+) [RHEA:31507]
Member: pyridoxal 5'-phosphate synthase (glutamine hydrolyzing) (EC 4.3.3.6); glutaminase (EC 3.5.1.2). Genes: pdxT (SAMN04489713_12357, A0A1I5W9V0)
  aldehydo-D-ribose 5-phosphate + D-glyceraldehyde 3-phosphate + L-glutamine = pyridoxal 5'-phosphate + L-glutamate + phosphate + 3 H2O + H(+) [RHEA:31507]
  L-glutamine + H2O = L-glutamate + NH4(+) [RHEA:15889]
